Clostridium tyrobutyricum KCTC 5387
===================================

Carbohydrate-active enzymes of this genome, by CAZy family (locus or protein name [GenBank protein]).
Taxonomy ID: 1519
Lineage: cellular organisms; Bacteria; Bacillati; Bacillota; Clostridia; Eubacteriales; Clostridiaceae; Clostridium
Glycoside Hydrolases (GH) in 15 proteins; GlycosylTransferases (GT) in 38 proteins; Carbohydrate Esterases (CE) in 4 proteins; Carbohydrate-Binding Modules (CBM) in 6 proteins

GH4
  CTK_C05720 [AND83835.1]
GH23
  CTK_C26150 [AND85859.1]
  CTK_C24740 [AND85720.1]
  CTK_P00380 [AND86336.1]
GH25
  CTK_C02460 [AND83516.1]
  CTK_P00190 [AND86317.1]
  CTK_C10360 [AND84297.1]
GH73
  CTK_C00730 [AND83343.1]
GH77
  CTK_C02740 [AND83544.1]
GH130
  CTK_C09250 [AND84186.1]
GT1
  CTK_C03650 [AND83635.1]
GT2
  CTK_C05010 (fragment) [AND83766.1]
  CTK_C22430 [AND85491.1]
  CTK_C21380 [AND85386.1]
  CTK_C15340 [AND84793.1]
  CTK_C08500 [AND84111.1]
  CTK_C04720 [AND83742.1]
  CTK_C04700 [AND83740.1]
  CTK_C28020 [AND86044.1]
  CTK_C04740 [AND83744.1]
  CTK_C18780 [AND85130.1]
GT4
  CTK_C08710 [AND84132.1]
  CTK_C04730 [AND83743.1]
  CTK_C08730 [AND84134.1]
  CTK_C21350 [AND85383.1]
  CTK_C08760 [AND84137.1]
  CTK_C08480 [AND84109.1]
  CTK_C01130 [AND83383.1]
  CTK_C12660 [AND84527.1]
  CTK_C08690 [AND84130.1]
  CTK_C04690 [AND83739.1]
  CTK_C01080 [AND83378.1]
GT4+GT2
  CTK_C21370 [AND85385.1]
GT5
  CTK_C29890 (GlgA) [AND86227.1]
GT26
  CTK_C08800 [AND84141.1]
GT28
  CTK_C08060 [AND84067.1]
  CTK_C21670 [AND85415.1]
  CTK_C01240 [AND83394.1]
GT35
  CTK_C29880 (GlgP) [AND86226.1]
GT51
  CTK_C08870 (MrcA) [AND84148.1]
GT84+GH189+GH94
  CTK_C26870 [AND85931.1]
GT108
  CTK_C09230 [AND84184.1]
GT119
  CTK_C19950 (SpovE) [AND85247.1]
  CTK_C24510 (RodA) [AND85699.1]
  CTK_C27770 [AND86019.1]
GT121
  CTK_C08750 [AND84136.1]
GTnc
  CTK_C08490 [AND84110.1]
CE4
  CTK_C08820 [AND84143.1]
  CTK_C11990 [AND84460.1]
  CTK_C25240 [AND85770.1]
  CTK_C07180 [AND83979.1]
CBM34+GH13
  CTK_C29870 [AND86225.1]
CBM48+GH13
  CTK_C29900 [AND86228.1]
CBM50
  CTK_C01170 [AND83387.1]
  CTK_C06910 [AND83952.1]
CBM50+CBM50
  CTK_C22010 [AND85449.1]
CBM50+CBM50+GH18
  CTK_C12190 [AND84480.1]